# Boc
Organism: Mus musculus (translated from human by orthology)
Evidence: text mining, prediction, high-throughput screens or automatic expansion of pathway diagrams; not curated as such by hand
Identifier: D3Z763

Text-mined or predicted regulation:
1. Transcription factors without a cited paper, each regulates transcription of Boc: Ctcf, Egr1, Esr1, Foxa1, Foxp1, Hnf4a, Prdm14, Tal1, Tfap2c [PAZAR, DoRothEA confidence D]; Klf9, Mitf [ReMap, DoRothEA confidence D]; Myod1 [HOCOMOCO, ReMap, DoRothEA confidence C]